One subsystem of EMBL GEMs Clostridium caminithermale DSM 15212, a genome-scale metabolic model of Clostridium caminithermale DSM 15212: 9 reactions and 12 genes.
The model file names no subsystems; reactions are grouped by the subsystem or pathway that their identifiers have in BiGG, VMH, KEGG or MetaCyc, so a group may be only a fragment of its pathway.

reaction | equation | compartment | EC | gene rule | PMID
2-dehydro-3-deoxy-phosphogluconate aldolase | 2-Dehydro-3-deoxy-D-gluconate 6-phosphate => Glyceraldehyde 3-phosphate + Pyruvate | cytosol | 4.1.2.55 | WP_073152359.1 | -
Transaldolase | Glyceraldehyde 3-phosphate + Sedoheptulose 7-phosphate <=> D-Erythrose 4-phosphate + D-Fructose 6-phosphate | cytosol | 2.2.1.2 | WP_073146900.1 | -
Sedoheptulose 1,7-bisphosphate D-glyceraldehyde-3-phosphate-lyase | Sedoheptulose 1,7-bisphosphate <=> Dihydroxyacetone phosphate + D-Erythrose 4-phosphate | cytosol | 4.1.2.13 | - | -
Transketolase | D-Erythrose 4-phosphate + D-Xylulose 5-phosphate <=> D-Fructose 6-phosphate + Glyceraldehyde 3-phosphate | cytosol | 2.2.1.1 | (WP_073146819.1 and WP_073146820.1) or (WP_073146820.1 and WP_073152776.1) or (WP_073151168.1 and WP_073151171.1) | -
Transketolase | Alpha-D-Ribose 5-phosphate + D-Xylulose 5-phosphate <=> Glyceraldehyde 3-phosphate + Sedoheptulose 7-phosphate | cytosol | 2.2.1.1 | (WP_073146819.1 and WP_073146820.1) or (WP_073146820.1 and WP_073152776.1) or (WP_073151168.1 and WP_073151171.1) | -
Phosphofructokinase (s7p) | ATP + Sedoheptulose 7-phosphate => ADP + H+ + Sedoheptulose 1,7-bisphosphate | cytosol | 2.7.1.11 | WP_073153292.1 | -
Glucose 6 phosphate isomerase | D-Glucose 6-phosphate <=> Beta D glucose 6 phosphate | cytosol | 5.3.1.9 | WP_073151492.1 | -
Ribose-5-phosphate isomerase | Alpha-D-Ribose 5-phosphate <=> D-Ribulose 5-phosphate | cytosol | 5.3.1.6 | WP_073147052.1 | -
Ribulose 5-phosphate 3-epimerase | D-Ribulose 5-phosphate <=> D-Xylulose 5-phosphate | cytosol | 5.1.3.1 | WP_073146619.1 or WP_073149041.1 | -

Subsystem: Pentose phosphate pathway